ecModel (Yeast-Species-GEMs, ec_Tetrapisispora_blattae_GEM): Synthesis and degradation of ketone bodies
Organism: Henningerozyma blattae
6 reactions and 2 genes.

- 2 acetyl-CoA => acetoacetyl-CoA + CoA in the cytoplasm. acetyl-CoA C-acetyltransferase (EC 2.3.1.9), encoded by ERG10 [I2GV12_TETBL].
- acetoacetyl-CoA + CoA => 2 acetyl-CoA in the cytoplasm. acetyl-CoA C-acetyltransferase (reversible) (EC 2.3.1.9), encoded by ERG10 [I2GV12_TETBL].
- acetoacetyl-CoA + acetyl-CoA + H2O + 0.0041646 prot_I2H7E2 => 3-hydroxy-3-methylglutaryl-CoA + CoA + H+ in the cytoplasm. hydroxymethylglutaryl CoA synthase (No1), encoded by ERG13 [I2H7E2_TETBL].
- 2 acetyl-CoA => acetoacetyl-CoA + CoA in the mitochondrion. acetyl-CoA C-acetyltransferase (EC 2.3.1.9), encoded by ERG10 [I2GV12_TETBL].
- acetoacetyl-CoA + CoA => 2 acetyl-CoA in the mitochondrion. acetyl-CoA C-acetyltransferase (reversible) (EC 2.3.1.9), encoded by ERG10 [I2GV12_TETBL].
- acetoacetyl-CoA [mitochondrion] + acetyl-CoA [mitochondrion] + H2O [mitochondrion] + 0.0041646 prot_I2H7E2 [cytoplasm] => 3-hydroxy-3-methylglutaryl-CoA [mitochondrion] + CoA [mitochondrion] + H+ [mitochondrion]. hydroxymethylglutaryl CoA synthase (No1), encoded by ERG13 [I2H7E2_TETBL].

Genes: ERG10, ERG13